Pathway: Benzoate degradation - Thermosipho africanus
KEGG pathway taf00362
Organism: Thermosipho africanus (Prokaryotes > Bacteria > Thermotogota > Thermosipho)
Genes are placed on KEGG's reference pathway by orthology. The organism may not use every step.
Class: Metabolism > Xenobiotics biodegradation and metabolism

[Reactions]
* Acetoacetyl-CoA => Acetyl-CoA. 2 Acetyl-CoA <=> CoA + Acetoacetyl-CoA (R00238, EC 2.3.1.9). Catalysed by acetyl-CoA C-acetyltransferase: THA_1440.
* Glutaconyl-1-CoA => Crotonoyl-CoA. Glutaconyl-1-CoA <=> Crotonoyl-CoA + CO2 (R03028, EC 1.3.8.6, 7.2.4.5). Catalysed by carboxybiotin decarboxylase: THA_192; glutaconyl-CoA/methylmalonyl-CoA decarboxylase subunit gamma: THA_1416; glutaconyl-CoA/methylmalonyl-CoA decarboxylase subunit delta: THA_1417.
